# D-Amino acid metabolism - Candidatus Filomicrobium marinum Y
KEGG pathway fiy00470
Organism: Candidatus Filomicrobium marinum Y (Prokaryotes > Bacteria > Alphaproteobacteria > Filomicrobium)
Derived from the reference map by orthology, which does not show that the pathway is active here.
Class: Metabolism > Metabolism of other amino acids

[Reactions]
- D-Ornithine <=> 5-Amino-2-oxopentanoic acid. D-Ornithine + 2-Oxo acid <=> 5-Amino-2-oxopentanoic acid + D-Amino acid (R02459, EC 2.6.1.21). Catalysed by D-alanine transaminase: BN1229_v1_3121.
- D-Arginine <=> 5-Guanidino-2-oxopentanoate. D-Arginine + 2-Oxo acid <=> 5-Guanidino-2-oxopentanoate + D-Amino acid (R02924, EC 2.6.1.21). Catalysed by D-alanine transaminase: BN1229_v1_3121.
- L-Alanine <=> D-Alanine (R00401, EC 5.1.1.1). Catalysed by alanine racemase: alr (BN1229_v1_3151).
- D-Alanine <=> Pyruvate. D-Alanine + 2-Oxoglutarate <=> Pyruvate + D-Glutamate (R01148, EC 2.6.1.21). Catalysed by D-alanine transaminase: BN1229_v1_3121.
- D-Alanine => D-Alanyl-D-alanine. ATP + 2 D-Alanine <=> ADP + Orthophosphate + D-Alanyl-D-alanine (R01150, EC 6.3.2.4). Catalysed by D-alanine-D-alanine ligase: ddlB (BN1229_v1_3976), BN1229_v1_4052.
- D-Alanine <=> Pyruvate. D-Amino acid + Pyruvate <=> 2-Oxo acid + D-Alanine (R01344, EC 2.6.1.21). Catalysed by D-alanine transaminase: BN1229_v1_3121.
- D-Glutamate => UDP-N-acetylmuramoyl-L-alanyl-D-glutamate. ATP + UDP-N-acetylmuramoyl-L-alanine + D-Glutamate <=> ADP + Orthophosphate + UDP-N-acetylmuramoyl-L-alanyl-D-glutamate (R02783, EC 6.3.2.9). Catalysed by UDP-N-acetylmuramoylalanine--D-glutamate ligase: murD (BN1229_v1_3971).
- N-Acetyl-D-glutamate <=> N-Acetyl-L-glutamate (R13097, EC 5.1.1.25). Catalysed by L-Ala-D/L-Glu epimerase / N-acetyl-D-glutamate racemase: ycjG (BN1229_v1_2977).
- L-Glutamate <=> D-Glutamate (R00260, EC 5.1.1.3). Catalysed by glutamate racemase: murI (BN1229_v1_2241).
- D-Phenylalanine <=> Phenylpyruvate. D-Phenylalanine + 2-Oxoglutarate <=> Phenylpyruvate + D-Glutamate (R01582, EC 2.6.1.21). Catalysed by D-alanine transaminase: BN1229_v1_3121.
- D-Threonine <=> Acetaldehyde + Glycine. D-Threonine <=> Glycine + Acetaldehyde (R08195, EC 4.1.2.42). Catalysed by D-threonine aldolase: BN1229_v1_3680.
- LL-2,6-Diaminoheptanedioate <=> meso-2,6-Diaminoheptanedioate (R02735, EC 5.1.1.7). Catalysed by diaminopimelate epimerase: dapF (BN1229_v1_0882).
- meso-2,6-Diaminoheptanedioate => L-Lysine. meso-2,6-Diaminoheptanedioate <=> L-Lysine + CO2 (R00451, EC 4.1.1.20). Catalysed by diaminopimelate decarboxylase: lysA (BN1229_v1_1340).
- D-Lysine => 6-Amino-2-oxohexanoate. D-Lysine + 2-Oxo acid <=> 6-Amino-2-oxohexanoate + D-Amino acid (R02851, EC 2.6.1.21). Catalysed by D-alanine transaminase: BN1229_v1_3121.

[Compounds on the reference map, across all species]
Pyruvate; L-Glutamate; 2-Oxoglutarate; Oxaloacetate; Glycine; L-Alanine; L-Lysine; L-Aspartate; L-Arginine; L-Glutamine; L-Serine; L-Methionine; L-Ornithine; L-Phenylalanine; Acetaldehyde; L-Cysteine; D-Alanine; Putrescine; L-Histidine; L-Proline; Phenylpyruvate; L-Threonine; D-Glutamate; D-Aspartate; 5-Aminopentanoate; 2,5-Dioxopentanoate; D-Ornithine; N-Acetyl-L-glutamate; LL-2,6-Diaminoheptanedioate; meso-2,6-Diaminoheptanedioate; UDP-N-acetylmuramoyl-L-alanyl-D-glutamate; D-Lysine; D-Serine; D-Proline; D-Arginine; D-Cysteine; D-Glutamine; D-Threonine; D-Methionine; D-Alanyl-D-alanine; 5-Amino-2-oxopentanoic acid; Hydroxyproline; 4-Methylthio-2-oxobutanoic acid; Bacitracin; Cadaverine; D-Lombricine; 5-Oxo-D-proline; D-Phenylalanine; N-Phospho-D-lombricine; 6-Amino-2-oxohexanoate; 2-Amino-4-oxopentanoic acid; cis-4-Hydroxy-D-proline; 1-Pyrroline-2-carboxylate; 5-Guanidino-2-oxopentanoate; 5-D-Glutamyl-D-glutamyl-peptide; (2R,4S)-2,4-Diaminopentanoate; O-D-Alanyl-poly(ribitol phosphate); 1-Pyrroline-4-hydroxy-2-carboxylate; D-Alanyl-alanyl-poly(glycerolphosphate); (2R,5S)-2,5-Diaminohexanoate; N-Acetyl-D-phenylalanine; 2-Amino-5-oxohexanoate; Linatine; 2-Oxo-4-hydroxy-5-aminovalerate; Pyrrole-2-carboxylate; D-Histidine; Staphylopine; (2S)-2-Amino-4-{[(1R)-1-carboxy-2-(1H-imidazol-4-yl)ethyl]amino}butanoate; N-Acetyl-D-glutamate

[Related pathways]
- Glycolysis / Gluconeogenesis; Citrate cycle (TCA cycle); Alanine, aspartate and glutamate metabolism; Glycine, serine and threonine metabolism; Cysteine and methionine metabolism; Lysine biosynthesis; Lysine degradation; Arginine and proline metabolism; Histidine metabolism; Phenylalanine metabolism; Peptidoglycan biosynthesis; Pyruvate metabolism
